# Methane metabolism - Scedosporium apiospermum
KEGG pathway sapo00680
Organism: Scedosporium apiospermum (Eukaryotes > Fungi > Ascomycetes > Sordariomycetes)
Genes are placed on KEGG's reference pathway by orthology. The organism may not use every step.
Class: Metabolism > Energy metabolism

Formaldehyde assimilation, xylulose monophosphate pathway (module M00344, complete in this genome):
1. Formaldehyde => Glycerone. D-Xylulose 5-phosphate + Formaldehyde <=> D-Glyceraldehyde 3-phosphate + Glycerone (R01440, EC 2.2.1.3). Catalysed by dihydroxyacetone synthase: SAPIO_CDS4846, SAPIO_CDS9476.
2. Glycerone => Glycerone phosphate. Reaction R01011. No gene is listed for this step.
3. Glycerone phosphate <=> D-Fructose 1,6-bisphosphate. D-Fructose 1,6-bisphosphate <=> Glycerone phosphate + D-Glyceraldehyde 3-phosphate (R01068, EC 4.1.2.13). Catalysed by fructose-bisphosphate aldolase, class II: SAPIO_CDS4847, SAPIO_CDS8665.
4. D-Fructose 1,6-bisphosphate => D-Fructose 6-phosphate. D-Fructose 1,6-bisphosphate + H2O <=> D-Fructose 6-phosphate + Orthophosphate (R00762, EC 3.1.3.11). Catalysed by fructose-1,6-bisphosphatase I: SAPIO_CDS5460.

Serine biosynthesis, glycerate-3P => serine (module M00020, partly present):
1. 3-Phospho-D-glycerate => 3-Phosphonooxypyruvate. 3-Phospho-D-glycerate + NAD+ <=> 3-Phosphonooxypyruvate + NADH + H+ (R01513, EC 1.1.1.95). Catalysed by D-3-phosphoglycerate dehydrogenase / 2-oxoglutarate reductase: SAPIO_CDS10385, SAPIO_CDS8126.
2. 3-Phosphonooxypyruvate => O-Phospho-L-serine. O-Phospho-L-serine + 2-Oxoglutarate <=> 3-Phosphonooxypyruvate + L-Glutamate (R04173, EC 2.6.1.52). Catalysed by phosphoserine aminotransferase: SAPIO_CDS4483.
3. O-Phospho-L-serine => L-Serine. Reaction R00582. No gene is listed for this step.

Further reactions:
Glycine => L-Serine. 5,10-Methylenetetrahydrofolate + Glycine + H2O <=> Tetrahydrofolate + L-Serine (R00945, EC 2.1.2.1). Catalysed by glycine hydroxymethyltransferase: SAPIO_CDS5029, SAPIO_CDS8538, SAPIO_CDS6322.
L-Serine => Hydroxypyruvate. L-Serine + Glyoxylate <=> Hydroxypyruvate + Glycine (R00588, EC 2.6.1.45). Catalysed by alanine-glyoxylate transaminase / serine-glyoxylate transaminase / serine-pyruvate transaminase: SAPIO_CDS6053.
2-Phospho-D-glycerate <=> Phosphoenolpyruvate. 2-Phospho-D-glycerate <=> Phosphoenolpyruvate + H2O (R00658, EC 4.2.1.11). Catalysed by enolase 1/2/3: SAPIO_CDS3461, SAPIO_CDS3742.
Acetate <=> Acetyl-CoA. ATP + Acetate + CoA <=> AMP + Diphosphate + Acetyl-CoA (R00235, EC 6.2.1.1). Catalysed by acetyl-CoA synthetase: SAPIO_CDS1102.
D-Fructose 6-phosphate => D-Fructose 1,6-bisphosphate. ATP + D-Fructose 6-phosphate <=> ADP + D-Fructose 1,6-bisphosphate (R00756, EC 2.7.1.11). Catalysed by 6-phosphofructokinase 1: SAPIO_CDS9854.
L-Serine => 5,10-Methylenetetrahydromethanopterin. L-Serine + 5,6,7,8-Tetrahydromethanopterin <=> 5,10-Methylenetetrahydromethanopterin + Glycine + H2O (R09099, EC 2.1.2.1). Catalysed by glycine hydroxymethyltransferase: SAPIO_CDS5029, SAPIO_CDS8538, SAPIO_CDS6322.
2-Phospho-D-glycerate <=> 3-Phospho-D-glycerate (R01518, EC 5.4.2.11, 5.4.2.12). Catalysed by 2,3-bisphosphoglycerate-dependent phosphoglycerate mutase: SAPIO_CDS2538; 2,3-bisphosphoglycerate-independent phosphoglycerate mutase: SAPIO_CDS5024.
Formate => CO2. Formate + NAD+ <=> H+ + CO2 + NADH (R00519, EC 1.17.1.9). Catalysed by formate dehydrogenase: SAPIO_CDS0320.
S-(Hydroxymethyl)glutathione => S-Formylglutathione. S-(Hydroxymethyl)glutathione + NAD+ <=> S-Formylglutathione + NADH + H+ (R06983, EC 1.1.1.284). Catalysed by S-(hydroxymethyl)glutathione dehydrogenase / alcohol dehydrogenase: SAPIO_CDS8626.
S-Formylglutathione => Formate. S-Formylglutathione + H2O <=> Formate + Glutathione (R00527, EC 3.1.2.12). Catalysed by S-formylglutathione hydrolase: SAPIO_CDS5813.
Methanol => Formaldehyde. Methanol + Oxygen <=> Formaldehyde + Hydrogen peroxide (R00608, EC 1.1.3.13). Catalysed by alcohol oxidase: SAPIO_CDS2494, SAPIO_CDS4124, SAPIO_CDS9833.

Modules complete in this genome:
Formaldehyde assimilation, xylulose monophosphate pathway (M00344)
